DUMP biosynthesis in Oricola cellulosilytica

Class: Pyrimidine metabolism. Proteins placed by automatic annotation (unreviewed entries).

Sub-pathway: dUMP from dCTP (dUTP route)
Step 2 of 2: dUTP diphosphatase (EC 3.6.1.23). Genes: dut (E0D97_01110, A0A4R0PFT2)
  dUTP + H2O = dUMP + diphosphate + H(+) [RHEA:10248]
